# Viral life cycle - HIV-1 - Falco rusticolus (gyrfalcon)
KEGG pathway frs03250
Organism: Falco rusticolus (gyrfalcon) (Eukaryotes > Animals > Birds > Falconiformes)
Derived from the reference map by orthology, which does not show that the pathway is active here.
Only part of this genome's gene assignments is listed here.
Class: Genetic Information Processing > Information processing in viruses

[Interactions and regulation (reference wiring, genes placed by orthology)]
- HGS binds TSG101.

[Genes]
- FURIN (119151333): furin [K01349; EC 3.4.21.75]
- CXCR4 (119152809): C-X-C chemokine receptor type 4 [K04189]
- CREBBP (119147436): E1A/CREB-binding protein [K04498; EC 2.3.1.48]
- EP300 (119149380): E1A/CREB-binding protein [K04498; EC 2.3.1.48]
- KAT2B (119145970): histone acetyltransferase [K06062; EC 2.3.1.48]
- KAT2A (119158847): histone acetyltransferase [K06062; EC 2.3.1.48]
- PIN1 (119156909): peptidyl-prolyl cis-trans isomerase NIMA-interacting 1 [K09578; EC 5.2.1.8]
- 119140611: microtubule-associated protein 1 [K10429]
- MAP1B (119141646): microtubule-associated protein 1 [K10429]
- MAP1A (119151551): microtubule-associated protein 1 [K10429]
- SMARCB1 (119141863): SWI/SNF-related matrix-associated actin-dependent regulator of chromatin subfamily B member 1 [K11648]
- HGS (119154897): hepatocyte growth factor-regulated tyrosine kinase substrate [K12182]
- TSG101 (119155133): ESCRT-I complex subunit TSG101 [K12183]
- CHMP6 (119155317): charged multivesicular body protein 6 [K12195]
- PDCD6IP (119146430): programmed cell death 6-interacting protein isoform X1 [K12200]
- XPO1 (119155986): exportin-1 [K14290]
- NUP153 (119145685): nuclear pore complex protein Nup153 [K14296]
- MX1 (119143132): interferon-induced GTP-binding protein Mx [K14754]
- SUPT4H1 (119142361): transcription elongation factor SPT4 [K15171]
- SUPT5H (119140498): transcription elongation factor SPT5 [K15172]
- NELFA (119147464): negative elongation factor A [K15179]
- CCNT1 (119139938): cyclin T [K15188]
- CCNT2 (119152172): cyclin T [K15188]
- TNPO3 (119148517): transportin-3 [K15436]
- BICD2 (119146835): protein bicaudal D [K18739]
- BICD1 (119148906): protein bicaudal D [K18739]
- SAMHD1 (119154968): deoxynucleoside triphosphate triphosphohydrolase SAMHD1 [K22544; EC 3.1.5.-]
- MDFIC (119149084): MyoD family inhibitor domain-containing protein [K27688]
